DUOXA1: predicted functional interactions
Reactome functional interaction network. Organism: Homo sapiens.

DUOXA1 has a predicted functional interaction (classifier score) with DUOXA2 (0.92).